Organism: Candidatus Thiodiazotropha CDECU1, genome GCF_963455295.1 (Gammaproteobacteria); 7 of 8 orthologous groups of one pathway present.

- NtpA, Archaeal/vacuolar-type H+-ATPase catalytic subunit A/Vma1 (COG1155; EC 7.1.2.2): R2K28_RS11035 (WP_316364373.1, 599 aa)
- NtpB, Archaeal/vacuolar-type H+-ATPase subunit B/Vma2 (COG1156; EC 7.1.2.2): R2K28_RS11040 (WP_316364374.1, 459 aa)
- NtpI, Archaeal/vacuolar-type H+-ATPase subunit I/STV1 (COG1269; EC 7.1.2.2): R2K28_RS11015 (WP_316364369.1, 625 aa)
- NtpE, Archaeal/vacuolar-type H+-ATPase subunit E/Vma4 (COG1390; EC 7.1.2.2): R2K28_RS11030 (WP_316364372.1, 210 aa)
- NtpD, Archaeal/vacuolar-type H+-ATPase subunit D/Vma8 (COG1394; EC 7.1.2.2): R2K28_RS11045 (WP_316364376.1, 207 aa)
- NtpF, Archaeal/vacuolar-type H+-ATPase subunit F/Vma7 (COG1436; EC 7.1.2.2): R2K28_RS11025 (WP_316364371.1, 107 aa)
- NtpC, Archaeal/vacuolar-type H+-ATPase subunit C/Vma6 (COG1527; EC 7.1.2.2): R2K28_RS11010 (WP_316364368.1, 353 aa)
Not found in this genome: NtpH (COG2811)

Pathway or system: A/V-type ATP synthase.
